Chorismate biosynthesis in Atopomonas hussainii

Class: Metabolic intermediate biosynthesis. Proteins placed by automatic annotation (unreviewed entries).

Sub-pathway: chorismate from D-erythrose 4-phosphate and phosphoenolpyruvate
Step 1 of 7: 3-deoxy-7-phosphoheptulonate synthase (EC 2.5.1.54). Genes: SAMN05216214_11934 (A0A1H7SIV7)
  D-erythrose 4-phosphate + phosphoenolpyruvate + H2O = 7-phospho-2-dehydro-3-deoxy-D-arabino-heptonate + phosphate [RHEA:14717]
Step 2 of 7: 3-dehydroquinate synthase (EC 4.2.3.4). Genes: aroB (SAMN05216214_10377, A0A1H7HSM4)
  7-phospho-2-dehydro-3-deoxy-D-arabino-heptonate = 3-dehydroquinate + phosphate [RHEA:21968]
Step 3 of 7: 3-dehydroquinate dehydratase (EC 4.2.1.10). Genes: aroQ (SAMN05216214_11737, A0A1H7S7G5)
  3-dehydroquinate = 3-dehydroshikimate + H2O [RHEA:21096]
Step 4 of 7: shikimate dehydrogenase (NADP(+)) (EC 1.1.1.25). Genes: aroE (SAMN05216214_101109, A0A1H7F4T7)
  shikimate + NADP(+) = 3-dehydroshikimate + NADPH + H(+) [RHEA:17737]
Step 5 of 7: shikimate kinase (EC 2.7.1.71). Genes: aroK (SAMN05216214_10378, A0A1H7HSQ3)
  shikimate + ATP = 3-phosphoshikimate + ADP + H(+) [RHEA:13121]
Step 6 of 7: 3-phosphoshikimate 1-carboxyvinyltransferase (EC 2.5.1.19). Genes: aroA (SAMN05216214_11436, A0A1H7R816)
  3-phosphoshikimate + phosphoenolpyruvate = 5-O-(1-carboxyvinyl)-3-phosphoshikimate + phosphate [RHEA:21256]
Step 7 of 7: chorismate synthase (EC 4.2.3.5). Genes: aroC (SAMN05216214_102240, A0A1H7H3Q3)
  5-O-(1-carboxyvinyl)-3-phosphoshikimate = chorismate + phosphate [RHEA:21020]
